Citric Acid Cycle in Lachnoclostridium phytofermentans ISDg
Subsystem of EMBL GEMs Lachnoclostridium phytofermentans ISDg, a genome-scale metabolic model of Lachnoclostridium phytofermentans ISDg. It holds 6 reactions and 5 genes.
The model file names no subsystems; reactions are grouped by the subsystem or pathway that their identifiers have in BiGG, VMH, KEGG or MetaCyc, so a group may be only a fragment of its pathway.

- Coenzyme A + S Succinyldihydrolipoamide -> Succinyl-CoA + Dihydrolipoamide in the cytosol. Oxoglutarate dehydrogenase (dihydrolipoamide S-succinyltransferase) (EC 2.3.1.61), no gene assigned.
- Acetyl-CoA + H2O + Oxaloacetate -> Citrate + Coenzyme A + H+ in the cytosol. Citrate synthase (EC 2.3.3.3), encoded by WP_012201104.1 or WP_012201829.1.
- Citrate <-> Isocitrate in the cytosol. Aconitase (EC 4.2.1.3), encoded by WP_012200472.1.
- Cis-Aconitate + H2O <-> Isocitrate in the cytosol. Aconitase (half-reaction B, Isocitrate hydro-lyase) (EC 4.2.1.3), encoded by WP_012200472.1.
- Citrate <-> Cis-Aconitate + H2O in the cytosol. Aconitase (half-reaction A, Citrate hydro-lyase) (EC 4.2.1.3), encoded by WP_012200472.1.
- Fumarate + H2O <-> L-Malate in the cytosol. Fumarase (EC 4.2.1.2), encoded by WP_012198041.1 and WP_012198042.1.